Fatty acid degradation - Desulfuromonas sp. DDH964
KEGG pathway deu00071
Organism: Desulfuromonas sp. DDH964 (Prokaryotes > Bacteria > Thermodesulfobacteriota > Desulfuromonas)
Derived from the reference map by orthology, which does not show that the pathway is active here.
Class: Metabolism > Lipid metabolism

[beta-Oxidation (module M00087, complete in this genome)]
1. Palmitoyl-CoA => trans-Hexadec-2-enoyl-CoA. Palmitoyl-CoA + FAD <=> trans-Hexadec-2-enoyl-CoA + FADH2 (R01279, EC 1.3.99.-). Catalysed by acyl-CoA dehydrogenase: fadE_2 (DBW_3430).
2. trans-Hexadec-2-enoyl-CoA <=> (S)-3-Hydroxyhexadecanoyl-CoA. (S)-3-Hydroxyhexadecanoyl-CoA <=> trans-Hexadec-2-enoyl-CoA + H2O (R04738, EC 4.2.1.17). Catalysed by 3-hydroxyacyl-CoA dehydrogenase / enoyl-CoA hydratase / 3-hydroxybutyryl-CoA epimerase: DBW_2391.
3. (S)-3-Hydroxyhexadecanoyl-CoA <=> 3-Oxopalmitoyl-CoA. (S)-3-Hydroxyhexadecanoyl-CoA + NAD+ <=> 3-Oxopalmitoyl-CoA + NADH + H+ (R04737, EC 1.1.1.35). Catalysed by 3-hydroxyacyl-CoA dehydrogenase / enoyl-CoA hydratase / 3-hydroxybutyryl-CoA epimerase: DBW_2391; 3-hydroxyacyl-CoA dehydrogenase: fadN (DBW_0442).
4. 3-Oxopalmitoyl-CoA <=> Tetradecanoyl-CoA + Acetyl-CoA. Tetradecanoyl-CoA + Acetyl-CoA <=> CoA + 3-Oxopalmitoyl-CoA (R03991, EC 2.3.1.16). Catalysed by acetyl-CoA acyltransferase: fadA (DBW_0443).
5. Tetradecanoyl-CoA => trans-Tetradec-2-enoyl-CoA. Tetradecanoyl-CoA + FAD <=> trans-Tetradec-2-enoyl-CoA + FADH2 (R03990, EC 1.3.99.-). Catalysed by acyl-CoA dehydrogenase: fadE_2.
6. trans-Tetradec-2-enoyl-CoA <=> (S)-3-Hydroxytetradecanoyl-CoA. (S)-3-Hydroxytetradecanoyl-CoA <=> trans-Tetradec-2-enoyl-CoA + H2O (R04740, EC 4.2.1.17). Catalysed by 3-hydroxyacyl-CoA dehydrogenase / enoyl-CoA hydratase / 3-hydroxybutyryl-CoA epimerase: DBW_2391.
7. (S)-3-Hydroxytetradecanoyl-CoA <=> 3-Oxotetradecanoyl-CoA. (S)-3-Hydroxytetradecanoyl-CoA + NAD+ <=> 3-Oxotetradecanoyl-CoA + NADH (R04739, EC 1.1.1.35). Catalysed by 3-hydroxyacyl-CoA dehydrogenase / enoyl-CoA hydratase / 3-hydroxybutyryl-CoA epimerase: DBW_2391; 3-hydroxyacyl-CoA dehydrogenase: fadN.
8. 3-Oxotetradecanoyl-CoA <=> Lauroyl-CoA + Acetyl-CoA. Lauroyl-CoA + Acetyl-CoA <=> CoA + 3-Oxotetradecanoyl-CoA (R03858, EC 2.3.1.16). Catalysed by acetyl-CoA acyltransferase: fadA.
9. Lauroyl-CoA => 2-trans-Dodecenoyl-CoA. Lauroyl-CoA + FAD <=> 2-trans-Dodecenoyl-CoA + FADH2 (R03857, EC 1.3.99.-). Catalysed by acyl-CoA dehydrogenase: fadE_2.
10. 2-trans-Dodecenoyl-CoA <=> (S)-3-Hydroxydodecanoyl-CoA. (S)-3-Hydroxydodecanoyl-CoA <=> 2-trans-Dodecenoyl-CoA + H2O (R04170, EC 4.2.1.17). Catalysed by 3-hydroxyacyl-CoA dehydrogenase / enoyl-CoA hydratase / 3-hydroxybutyryl-CoA epimerase: DBW_2391.
11. (S)-3-Hydroxydodecanoyl-CoA <=> 3-Oxododecanoyl-CoA. (S)-3-Hydroxydodecanoyl-CoA + NAD+ <=> 3-Oxododecanoyl-CoA + NADH + H+ (R04741, EC 1.1.1.35). Catalysed by 3-hydroxyacyl-CoA dehydrogenase / enoyl-CoA hydratase / 3-hydroxybutyryl-CoA epimerase: DBW_2391; 3-hydroxyacyl-CoA dehydrogenase: fadN.
12. 3-Oxododecanoyl-CoA <=> Decanoyl-CoA + Acetyl-CoA. Decanoyl-CoA + Acetyl-CoA <=> CoA + 3-Oxododecanoyl-CoA (R04742, EC 2.3.1.16). Catalysed by acetyl-CoA acyltransferase: fadA.
13. Decanoyl-CoA => trans-Dec-2-enoyl-CoA. Decanoyl-CoA + FAD <=> trans-Dec-2-enoyl-CoA + FADH2 (R04754, EC 1.3.99.-). Catalysed by acyl-CoA dehydrogenase: fadE_2.
14. trans-Dec-2-enoyl-CoA <=> (S)-Hydroxydecanoyl-CoA. (S)-Hydroxydecanoyl-CoA <=> trans-Dec-2-enoyl-CoA + H2O (R04744, EC 4.2.1.17). Catalysed by 3-hydroxyacyl-CoA dehydrogenase / enoyl-CoA hydratase / 3-hydroxybutyryl-CoA epimerase: DBW_2391.
15. (S)-Hydroxydecanoyl-CoA <=> 3-Oxodecanoyl-CoA. (S)-Hydroxydecanoyl-CoA + NAD+ <=> 3-Oxodecanoyl-CoA + NADH + H+ (R04743, EC 1.1.1.35). Catalysed by 3-hydroxyacyl-CoA dehydrogenase: fadN.
16. 3-Oxodecanoyl-CoA <=> Octanoyl-CoA + Acetyl-CoA. Octanoyl-CoA + Acetyl-CoA <=> CoA + 3-Oxodecanoyl-CoA (R03778, EC 2.3.1.16). Catalysed by acetyl-CoA acyltransferase: fadA.
17. Octanoyl-CoA => trans-Oct-2-enoyl-CoA. Octanoyl-CoA + FAD <=> trans-Oct-2-enoyl-CoA + FADH2 (R03777, EC 1.3.99.-). Catalysed by acyl-CoA dehydrogenase: fadE_2.
18. trans-Oct-2-enoyl-CoA <=> (S)-3-Hydroxyoctanoyl-CoA. (S)-3-Hydroxyoctanoyl-CoA <=> trans-Oct-2-enoyl-CoA + H2O (R04746, EC 4.2.1.17). Catalysed by 3-hydroxyacyl-CoA dehydrogenase / enoyl-CoA hydratase / 3-hydroxybutyryl-CoA epimerase: DBW_2391.
19. (S)-3-Hydroxyoctanoyl-CoA <=> 3-Oxooctanoyl-CoA. (S)-3-Hydroxyoctanoyl-CoA + NAD+ <=> 3-Oxooctanoyl-CoA + NADH + H+ (R04745, EC 1.1.1.35). Catalysed by 3-hydroxyacyl-CoA dehydrogenase / enoyl-CoA hydratase / 3-hydroxybutyryl-CoA epimerase: DBW_2391; 3-hydroxyacyl-CoA dehydrogenase: fadN.
20. 3-Oxooctanoyl-CoA <=> Hexanoyl-CoA + Acetyl-CoA. Hexanoyl-CoA + Acetyl-CoA <=> CoA + 3-Oxooctanoyl-CoA (R04747, EC 2.3.1.16). Catalysed by acetyl-CoA acyltransferase: fadA.
21. Hexanoyl-CoA => trans-Hex-2-enoyl-CoA. Hexanoyl-CoA + FAD <=> trans-Hex-2-enoyl-CoA + FADH2 (R04751, EC 1.3.8.1, 1.3.99.-). Catalysed by butyryl-CoA dehydrogenase: acdA_1 (DBW_0048); acyl-CoA dehydrogenase: fadE_2.
22. trans-Hex-2-enoyl-CoA <=> (S)-Hydroxyhexanoyl-CoA. (S)-Hydroxyhexanoyl-CoA <=> trans-Hex-2-enoyl-CoA + H2O (R04749, EC 4.2.1.17). Catalysed by 3-hydroxyacyl-CoA dehydrogenase / enoyl-CoA hydratase / 3-hydroxybutyryl-CoA epimerase: DBW_2391.
23. (S)-Hydroxyhexanoyl-CoA <=> 3-Oxohexanoyl-CoA. (S)-Hydroxyhexanoyl-CoA + NAD+ <=> 3-Oxohexanoyl-CoA + NADH + H+ (R04748, EC 1.1.1.35). Catalysed by 3-hydroxyacyl-CoA dehydrogenase / enoyl-CoA hydratase / 3-hydroxybutyryl-CoA epimerase: DBW_2391; 3-hydroxyacyl-CoA dehydrogenase: fadN.
24. 3-Oxohexanoyl-CoA <=> Butanoyl-CoA + Acetyl-CoA. Acetyl-CoA + Butanoyl-CoA <=> CoA + 3-Oxohexanoyl-CoA (R01177, EC 2.3.1.16, 2.3.1.9). Catalysed by acetyl-CoA C-acetyltransferase: thlA (DBW_0044), DBW_2392; acetyl-CoA acyltransferase: fadA.
25. Butanoyl-CoA => Crotonoyl-CoA. Butanoyl-CoA + FAD <=> FADH2 + Crotonoyl-CoA (R01175, EC 1.3.8.1, 1.3.99.-). Catalysed by butyryl-CoA dehydrogenase: acdA_1; acyl-CoA dehydrogenase: fadE_2.
26. Crotonoyl-CoA <=> (S)-3-Hydroxybutanoyl-CoA. (S)-3-Hydroxybutanoyl-CoA <=> Crotonoyl-CoA + H2O (R03026, EC 4.2.1.17). Catalysed by 3-hydroxyacyl-CoA dehydrogenase / enoyl-CoA hydratase / 3-hydroxybutyryl-CoA epimerase: DBW_2391.
27. (S)-3-Hydroxybutanoyl-CoA <=> Acetoacetyl-CoA. (S)-3-Hydroxybutanoyl-CoA + NAD+ <=> Acetoacetyl-CoA + NADH + H+ (R01975, EC 1.1.1.35). Catalysed by 3-hydroxyacyl-CoA dehydrogenase / enoyl-CoA hydratase / 3-hydroxybutyryl-CoA epimerase: DBW_2391; 3-hydroxyacyl-CoA dehydrogenase: fadN.
28. Acetoacetyl-CoA <=> Acetyl-CoA. 2 Acetyl-CoA <=> CoA + Acetoacetyl-CoA (R00238, EC 2.3.1.16, 2.3.1.9). Catalysed by acetyl-CoA C-acetyltransferase: thlA, DBW_2392; acetyl-CoA acyltransferase: fadA.

[Further reactions]
* Hexadecanoic acid <=> Palmitoyl-CoA. ATP + Hexadecanoic acid + CoA <=> AMP + Palmitoyl-CoA + Diphosphate (R01280, EC 6.2.1.3). Catalysed by long-chain-fatty-acid---CoA ligase: DBW_0034, DBW_0441, DBW_0936, DBW_1838.
* (S)-3-Hydroxybutanoyl-CoA <=> (R)-3-Hydroxybutanoyl-CoA (R03276, EC 5.1.2.3). Catalysed by 3-hydroxyacyl-CoA dehydrogenase / enoyl-CoA hydratase / 3-hydroxybutyryl-CoA epimerase: DBW_2391.
* Primary alcohol <=> Aldehyde. Primary alcohol + NAD+ <=> Aldehyde + NADH + H+ (R00623, EC 1.1.1.1). Catalysed by alcohol dehydrogenase, propanol-preferring: DBW_0860.

[Modules complete in this genome]
* beta-Oxidation, acyl-CoA synthesis (M00086)
* beta-Oxidation (M00087)
